superpathway of polyamine biosynthesis II

Organism: Oryza meridionalis
Source: OmeridionalisCyc enzyme list, placed on PMN pathways by enzyme name (computationally predicted pathway/genome database)

Identifier: POLYAMINSYN3-PWY
Synonyms: polyamn
Pathway class: Amide, Amidine, Amine, and Polyamine Biosynthesis
Sub-pathways: spermidine biosynthesis I; putrescine biosynthesis III; putrescine biosynthesis II
Evidence in the reference record: computational

Summary (from the reference record of this pathway):
The polyamines (the most common of which are putrescine, spermidine, and spermine) are a group of positively charged organic polycations that are involved in many biological processes, including binding to nucleic acids, stabilizing membranes, and stimulating several enzymes [PMID 3157043, 4873311, 1409623, 2185470]. While it is clear that polyamines are essential for normal cell growth, we still do not fully understand their specific molecular functions in vivo [PMID 3157043]. putrescine and spermidine are found in all life forms, and spermine is found mostly in eukaryotes. In plants, the biosynthesis of polyamines proceeds through N-carbamoylputrescine. The enzyme involved in reaction from N-carbamoylputrescine to putrescine has recently been described [PMID 12435743].

Reaction steps:
[putrescine biosynthesis II]
1. L-arginine + H+ => agmatine + CO2 (EC 4.1.1.19; ARGDECARBOX-RXN; location: periplasm (sensu Gram-negative Bacteria), cytosol)
   enzyme: arginine decarboxylase, biosynthetic, encoded by OMERI06G01830, OMERI04G00340
2. H2O + agmatine => ammonium + N-carbamoylputrescine (EC 3.5.3.12; AGMATINE-DEIMINASE-RXN)
   enzyme: agmatine deaminase, encoded by OMERI12G14390, OMERI04G13280
3. 2 H+ + N-carbamoylputrescine + H2O => putrescine + CO2 + ammonium (EC 3.5.1.53; N-CARBAMOYLPUTRESCINE-AMIDASE-RXN)
   enzyme: N-carbamoylputrescine amidohydrolase, encoded by OMERI02G19110
[putrescine biosynthesis III]
4. H2O + L-arginine => urea + L-ornithine (EC 3.5.3.1; ARGINASE-RXN)
   no enzyme is linked to this step in the database
5. L-ornithine + H+ => putrescine + CO2 (EC 4.1.1.17; ORNDECARBOX-RXN)
   enzyme: ornithine decarboxylase, encoded by OMERI04G01530, OMERI09G13820
[spermidine biosynthesis I]
6. S-adenosyl-L-methionine + H+ => S-adenosyl 3-(methylsulfanyl)propylamine + CO2 (EC 4.1.1.50; SAMDECARB-RXN)
   enzyme: S-adenosylmethionine decarboxylase, encoded by OMERI02G07420, OMERI02G23380, OMERI05G02740
7. putrescine + S-adenosyl 3-(methylsulfanyl)propylamine => H+ + spermidine + S-methyl-5'-thioadenosine (EC 2.5.1.16; SPERMIDINESYN-RXN)
   enzyme: spermidine synthase, encoded by OMERI06G06930
8. spermidine + S-adenosyl 3-(methylsulfanyl)propylamine => H+ + spermine + S-methyl-5'-thioadenosine (EC 2.5.1.22; SPERMINE-SYNTHASE-RXN)
   enzyme: spermine synthase, encoded by OMERI06G06930

Genes (11): OMERI06G01830, OMERI04G00340, OMERI12G14390, OMERI04G13280, OMERI02G19110, OMERI04G01530, OMERI09G13820, OMERI02G07420, OMERI02G23380, OMERI05G02740, OMERI06G06930
